EMBL GEMs Prochlorococcus marinus str MIT 9211 MIT9211: Fatty Acid Metabolism
Organism: Prochlorococcus marinus str MIT 9211 MIT9211
4 reactions.
The model file names no subsystems; reactions are grouped by the subsystem or pathway that their identifiers have in BiGG, VMH, KEGG or MetaCyc, so a group may be only a fragment of its pathway.

1. FAO10
   ATP + 9 CoA + 7 FAD + 8 H2O + 8 NAD+ + Octadecenoate (n-C18:1) → 9 Acetyl-CoA + AMP + 7 FADH2 + 8 H+ + 8 NADH + Diphosphate  (cytosol)

2. Fatty acid oxidation (octadecanoate) (FAO3)
   ATP + 9 CoA + 8 FAD + 8 H2O + 8 NAD+ + Octadecanoate (n-C18:0) → 9 Acetyl-CoA + AMP + 8 FADH2 + 8 H+ + 8 NADH + Diphosphate  (cytosol)

3. Fatty acid synthase  n C140 (FAS140), EC 2.3.1.85
   Dodecanoate (n-C12:0) + 3 H+ + Malonyl-CoA + 2 NADPH → CO2 + CoA + H2O + 2 NADP+ + Tetradecanoate (n-C14:0)  (cytosol)

4. PLCD
   H2O + Phosphatidyl 1D myo inositol → 1,2-Diacyl-sn-glycerol (dihexadecanoyl, n-C16:0) + H+ + 1D-myo-Inositol 1-phosphate  (cytosol)